AGORA2 Paenibacillus phocaensis DSM 101777: Peptide metabolism
Organism: Paenibacillus phocaensis DSM 101777
18 reactions and 6 genes.
Reactions are grouped by the subsystem they have in other AGORA2 strains.

reaction | equation | compartment | EC | gene rule | PMID
ALAASP1c: Hydrolysis of L-alanyl-L-aspartate | L-alanyl-L-aspartate + H2O <=> L-alanine + L-aspartate | cytoplasm | 3.4.11.23 | BN3795_RS00665 or BN3795_RS13270 or BN3795_RS05260 or BN3795_RS22265 or BN3795_RS13520 or BN3795_RS21815 | -
ALAGLN1c: Hydrolysis of L-alanyl-L-glutamine | L-alanyl-L-glutamine + H2O <=> L-alanine + L-glutamine | cytoplasm | 3.4.11.23 | BN3795_RS22265 or BN3795_RS00665 or BN3795_RS13270 or BN3795_RS05260 or BN3795_RS21815 or BN3795_RS13520 | -
ALAGLU1c: Hydrolysis of L-alanyl-L-glutamate | L-alanyl-L-glutamate + H2O <=> L-alanine + L-glutamate | cytoplasm | 3.4.11.23 | BN3795_RS22265 or BN3795_RS13270 or BN3795_RS05260 or BN3795_RS00665 or BN3795_RS21815 or BN3795_RS13520 | -
ALAGLY1c: Hydrolysis of L-alanylglycine | L-alanylglycine + H2O <=> L-alanine + Glycine | cytoplasm | 3.4.11.23 | BN3795_RS22265 or BN3795_RS05260 or BN3795_RS13270 or BN3795_RS00665 or BN3795_RS21815 or BN3795_RS13520 | -
ALAHIS1c: Hydrolysis of L-alanyl-L-histidine | L-alanyl-L-histidine + H2O <=> L-alanine + L-histidine | cytoplasm | 3.4.11.23 | BN3795_RS22265 or BN3795_RS00665 or BN3795_RS13270 or BN3795_RS05260 or BN3795_RS13520 or BN3795_RS21815 | -
ALALEU1c: Hydrolysis of L-alanyl-L-leucine | L-alanyl-L-leucine + H2O <=> L-alanine + L-leucine | cytoplasm | 3.4.11.23 | BN3795_RS22265 or BN3795_RS13270 or BN3795_RS05260 or BN3795_RS00665 or BN3795_RS21815 or BN3795_RS13520 | -
ALATHR1c: Hydrolysis of L-alanyl-L-threonine | L-alanyl-L-threonine + H2O <=> L-alanine + L-threonine | cytoplasm | 3.4.11.23 | BN3795_RS22265 or BN3795_RS13270 or BN3795_RS05260 or BN3795_RS00665 or BN3795_RS13520 or BN3795_RS21815 | -
METALA1c: Hydrolysis of L-methionyl-L-alanine | H2O + L-methionyl-L-alanine <=> L-alanine + L-methionine | cytoplasm | 3.4.11.23 | BN3795_RS22265 or BN3795_RS05260 or BN3795_RS13270 or BN3795_RS00665 or BN3795_RS13520 or BN3795_RS21815 | -
GLYMET1c: Hydrolysis of Glycyl-L-methionine | Glycyl-L-methionine + H2O <=> Glycine + L-methionine | cytoplasm | 3.4.11.23 | BN3795_RS22265 or BN3795_RS00665 or BN3795_RS13270 or BN3795_RS05260 or BN3795_RS21815 or BN3795_RS13520 | -
GLYASN1c: Hydrolysis of Glycyl-L-asparagine | Glycyl-L-asparagine + H2O <=> L-asparagine + Glycine | cytoplasm | 3.4.11.23 | BN3795_RS22265 or BN3795_RS05260 or BN3795_RS13270 or BN3795_RS00665 or BN3795_RS21815 or BN3795_RS13520 | -
GLYASP1c: Hydrolysis of Glycyl-L-aspartate | Glycyl-L-aspartate + H2O <=> L-aspartate + Glycine | cytoplasm | 3.4.11.23 | BN3795_RS00665 or BN3795_RS05260 or BN3795_RS13270 or BN3795_RS22265 or BN3795_RS21815 or BN3795_RS13520 | -
GLYGLN1c: Hydrolysis of Glycyl-L-glutamine | Glycyl-L-glutamine + H2O <=> L-glutamine + Glycine | cytoplasm | 3.4.11.23 | BN3795_RS13270 or BN3795_RS05260 or BN3795_RS00665 or BN3795_RS22265 or BN3795_RS21815 or BN3795_RS13520 | -
GLYGLU1c: Hydrolysis of Glycyl-L-glutamate | Glycyl-L-glutamate + H2O <=> L-glutamate + Glycine | cytoplasm | 3.4.11.23 | BN3795_RS00665 or BN3795_RS05260 or BN3795_RS13270 or BN3795_RS22265 or BN3795_RS13520 or BN3795_RS21815 | -
GLYLEUHYDROc: Hydrolysis of Glycylleucine | Glycylleucine + H2O <=> Glycine + L-leucine | cytoplasm | 3.4.11.2 | BN3795_RS22265 or BN3795_RS00665 or BN3795_RS05260 or BN3795_RS13270 or BN3795_RS21815 or BN3795_RS13520 | -
GLYPHEHYc: Hydrolysis of Glycylphenylalanine | Glycylphenylalanine + H2O <=> Glycine + L-phenylalanine | cytoplasm | 3.4.11.2 | BN3795_RS22265 or BN3795_RS00665 or BN3795_RS05260 or BN3795_RS13270 or BN3795_RS21815 or BN3795_RS13520 | -
GLYPROPRO1c: Hydrolysis of Prolylglycine | Glycylproline + H2O <=> Glycine + L-proline | cytoplasm | 3.4.13.18 | BN3795_RS22265 or BN3795_RS05260 or BN3795_RS13270 or BN3795_RS00665 or BN3795_RS21815 or BN3795_RS13520 | -
GLYTYR1c: Hydrolysis of Glycyl-L-tyrosine | Glycyl-L-tyrosine + H2O <=> Glycine + L-tyrosine | cytoplasm | 3.4.11.23 | BN3795_RS05260 or BN3795_RS13270 or BN3795_RS00665 or BN3795_RS22265 or BN3795_RS13520 or BN3795_RS21815 | -
AMPTASEGC: Gly-Cys aminopeptidase | Gly-Cys + H2O => L-cysteine + Glycine | cytoplasm | - | BN3795_RS13270 or BN3795_RS05260 or BN3795_RS00665 or BN3795_RS22265 or BN3795_RS21815 or BN3795_RS13520 | -